Efferocytosis - Cornus florida (flowering dogwood)
KEGG pathway cflo04148
Organism: Cornus florida (flowering dogwood) (Eukaryotes > Plants > Eudicots > Dogwood family)
The steps and any description are KEGG's general ones. This genome's genes are matched to them by orthology.
Only part of this genome's gene assignments is listed here.
Class: Cellular Processes > Transport and catabolism

Interactions and regulation (reference wiring, genes placed by orthology):
  132280152 [MAP2K1] phosphorylates 132307024 [ERK].
  132307024 [ERK] indirectly induces expression of 132274030 [ATP2A].

Genes:
  132276508: arginase [K01476; EC 3.5.3.1]
  132280152: mitogen-activated protein kinase kinase 1 [K04368; EC 2.7.12.2]
  132307024: mitogen-activated protein kinase 1/3 [K04371; EC 2.7.11.24]
  132266507: sphingosine kinase [K04718; EC 2.7.1.91]
  132274030: P-type Ca2+ transporter type 2A [K05853; EC 7.2.2.10]
  132307451: vacuolar protein sorting-associated protein 11 [K20179]
  132271770: vacuolar protein sorting-associated protein 16 [K20180]
  132271957: vacuolar protein sorting-associated protein 18 [K20181]
  132271092: vacuolar protein sorting-associated protein 33A [K20182]
  132281909: Vam6/Vps39-like protein vacuolar protein sorting-associated protein 39 [K20183]
